Protein homeostasis > protein quality control > smallHsp holdase chaperone activities > class-ER protein
Cucumis sativus L., MapMan bin assignment (PLAZA 5.0)

Identifier: 19.1.8.12
Parent bin: Protein homeostasis > protein quality control > smallHsp holdase chaperone activities

Genes assigned to this bin (3):
- CsaV3_3G006720
- CsaV3_5G039380
- CsaV3_7G008210
